Organism: Parageobacillus thermoglucosidasius NCIMB 11955, genome GCF_001700985.1 (Bacilli); 6 of 8 orthologous groups of one pathway present.

- PlsC, 1-acyl-sn-glycerol-3-phosphate acyltransferase (COG0204; EC 2.3.1.51): BCV53_RS15745 (WP_013400498.1, 194 aa)
  a 1-acyl-sn-glycero-3-phosphate + an acyl-CoA = a 1,2-diacyl-sn-glycero-3-phosphate + CoA
- CdsA, CDP-diglyceride synthetase (COG0575; EC 2.7.7.41): BCV53_RS09265 (WP_003251687.1, 264 aa)
  a 1,2-diacyl-sn-glycero-3-phosphate + CTP + H(+) = a CDP-1,2-diacyl-sn-glycerol + diphosphate
- Cls, Phosphatidylserine/phosphatidylglycerophosphate/cardiolipin synthase (COG1502; EC 2.7.8.8): BCV53_RS03590 (WP_003253737.1, 395 aa), BCV53_RS07415 (WP_003252328.1, 502 aa)
  a CDP-1,2-diacyl-sn-glycerol + L-serine = a 1,2-diacyl-sn-glycero-3-phospho-L-serine + CMP + H(+)
- Psd, Phosphatidylserine decarboxylase (COG0688; EC 4.1.1.65): BCV53_RS17160 (WP_003249007.1, 259 aa)
  a 1,2-diacyl-sn-glycero-3-phospho-L-serine + H(+) = a 1,2-diacyl-sn-glycero-3-phosphoethanolamine + CO2
- PgsA, Phosphatidylglycerophosphate synthase (COG0558; EC 2.7.8.5): BCV53_RS01095 (WP_042384602.1, 234 aa), BCV53_RS09460 (WP_042383277.1, 192 aa)
  a CDP-1,2-diacyl-sn-glycerol + sn-glycerol 3-phosphate = a 1,2-diacyl-sn-glycero-3-phospho-(1'-sn-glycero-3'-phosphate) + CMP + H(+)
- PgpA, Phosphatidylglycerophosphatase A (COG1267; EC 3.1.3.27): BCV53_RS00235 (WP_035501773.1, 165 aa)
  a 1,2-diacyl-sn-glycero-3-phospho-(1'-sn-glycero-3'-phosphate) + H2O = a 1,2-diacyl-sn-glycero-3-phospho-(1'-sn-glycerol) + phosphate
Not found in this genome: PlsB (COG2937), PgpB (COG0671)

Pathway or system: Phospholipid biosynthesis.
